Predicted complex FBXO11-MBL2-MYLK2-SCML4 and others
Organism: Homo sapiens
Complex Portal accession: CPX-16836

Components:
TRIM49 (Tripartite motif-containing protein 49, UniProt P0CI25)
MBL2 (Mannose-binding protein C, UniProt P11226)
FBXO11 (F-box only protein 11, UniProt Q86XK2)
SCML4 (Sex comb on midleg-like protein 4, UniProt Q8N228)
MYLK2 (Myosin light chain kinase 2, skeletal/cardiac muscle, UniProt Q9H1R3)

hu.MAP: huMAP3_14115.1
Evidence: machine learning method evidence used in automatic assertion (ECO:0008004)